# Toluene degradation - Xanthomonas hortorum pv. gardneri
KEGG pathway xga00623
Organism: Xanthomonas hortorum pv. gardneri (Prokaryotes > Bacteria > other Gammaproteobacteria > Xanthomonas)
Genes are placed on KEGG's reference pathway by orthology. The organism may not use every step.
Class: Metabolism > Xenobiotics biodegradation and metabolism

[Reactions]
* Benzaldehyde => Benzoate. Benzaldehyde + NAD+ + H2O <=> Benzoate + NADH + H+ (R01419, EC 1.2.1.28). Catalysed by benzaldehyde dehydrogenase (NAD): BI317_22115.
* 3-Hydroxybenzaldehyde => 3-Hydroxybenzoate. 3-Hydroxybenzaldehyde + NAD+ + H2O <=> 3-Hydroxybenzoate + NADH + H+ (R07667, EC 1.2.1.28). Catalysed by benzaldehyde dehydrogenase (NAD): BI317_22115.
* 4-Hydroxybenzaldehyde => 4-Hydroxybenzoate. 4-Hydroxybenzaldehyde + NAD+ + H2O <=> 4-Hydroxybenzoate + NADH + H+ (R01293, EC 1.2.1.28). Catalysed by benzaldehyde dehydrogenase (NAD): BI317_22115.
* 3-Chloro-2-methyldienelactone => 3-Chloro-2-methylmaleylacetate. 3-Chloro-2-methyldienelactone + H2O <=> 3-Chloro-2-methylmaleylacetate (R09220, EC 3.1.1.45). Catalysed by carboxymethylenebutenolidase: BI317_21040, BI317_08920.
* 2-Chloro-5-methyl-cis-dienelactone => 2-Chloro-5-methylmaleylacetate. 2-Chloro-5-methyl-cis-dienelactone + H2O <=> 2-Chloro-5-methylmaleylacetate (R09222, EC 3.1.1.45). Catalysed by carboxymethylenebutenolidase: BI317_21040, BI317_08920.
